Organism: Mycobacterium asiaticum. Proteins placed by automatic annotation (unreviewed entries).

Member: enoyl-CoA hydratase (EC 4.2.1.17). Genes: A5636_08480 (A0A1A3MZ81)
  a (3S)-3-hydroxyacyl-CoA = a (2E)-enoyl-CoA + H2O [RHEA:16105]
  a 4-saturated-(3S)-3-hydroxyacyl-CoA = a (3E)-enoyl-CoA + H2O [RHEA:20724]
Member: 3-hydroxyacyl-CoA dehydrogenase (EC 1.1.1.35). Genes: A5636_02240 (A0A1A3NE82)
  a (3S)-3-hydroxyacyl-CoA + NAD(+) = a 3-oxoacyl-CoA + NADH + H(+) [RHEA:22432]
Other members. Genes: A5636_23765 (A0A1A3N716)

Pathway: fatty acid beta-oxidation (lipid metabolism) in Mycobacterium asiaticum.
